Organism: Anaerobranca californiensis DSM 14826. Proteins placed by automatic annotation (unreviewed entries).

Sub-pathway: D-glyceraldehyde 3-phosphate and beta-D-fructose 6-phosphate from D-ribose 5-phosphate and D-xylulose 5-phosphate (non-oxidative stage)
Step 2 of 3: transaldolase (EC 2.2.1.2). Genes: tal (SAMN02745227_00710, A0A1M6M8C0)
  D-sedoheptulose 7-phosphate + D-glyceraldehyde 3-phosphate = D-erythrose 4-phosphate + beta-D-fructose 6-phosphate [RHEA:17053]

Pathway: pentose phosphate pathway (carbohydrate degradation) in Anaerobranca californiensis DSM 14826.
